Citric Acid Cycle in Pedobacter arcticus A12
Subsystem of EMBL GEMs Pedobacter arcticus A12, a genome-scale metabolic model of Pedobacter arcticus A12. It holds 10 reactions and 12 genes.
The model file names no subsystems; reactions are grouped by the subsystem or pathway that their identifiers have in BiGG, VMH, KEGG or MetaCyc, so a group may be only a fragment of its pathway.

reaction | equation | compartment | EC | gene rule | PMID
AKGDb: Oxoglutarate dehydrogenase (dihydrolipoamide S-succinyltransferase) | CoA + S Succinyldihydrolipoamide → Succinyl-CoA + Dihydrolipoamide | cytosol | 2.3.1.61 | WP_017259873.1 | -
SUCOAS: Succinyl-CoA synthetase (ADP-forming) | ATP + CoA + Succinate ⇌ ADP + Phosphate + Succinyl-CoA | cytosol | 6.2.1.5 | WP_017257606.1 and WP_017258724.1 | -
FUM: Fumarase | Fumarate + H2O ⇌ L-Malate | cytosol | 4.2.1.2 | WP_017260260.1 | -
MDH: Malate dehydrogenase | L-Malate + NAD+ ⇌ H+ + NADH + Oxaloacetate | cytosol | 1.1.1.37 | WP_017258580.1 | -
CS: Citrate synthase | Acetyl-CoA + H2O + Oxaloacetate → Citrate + CoA + H+ | cytosol | 2.3.3.3 | WP_017258452.1 | -
ACONT: Aconitase | Citrate ⇌ Isocitrate | cytosol | 4.2.1.3 | WP_017258707.1 or WP_017258717.1 | -
ACONTb: Aconitase (half-reaction B, Isocitrate hydro-lyase) | Cis-Aconitate + H2O ⇌ Isocitrate | cytosol | 4.2.1.3 | WP_017258717.1 | -
ICDHyr: Isocitrate dehydrogenase (NADP) | Isocitrate + NADP+ ⇌ 2-Oxoglutarate + CO2 + NADPH | cytosol | 1.1.1.42 | WP_017259584.1 | -
AKGDH: 2-Oxogluterate dehydrogenase | 2-Oxoglutarate + CoA + NAD+ → CO2 + NADH + Succinyl-CoA | cytosol | 2.3.1.61 | (WP_017259683.1 and WP_017259872.1 and WP_017259873.1) or (WP_017259872.1 and WP_017259873.1 and WP_017260286.1) | -
ACONTa: Aconitase (half-reaction A, Citrate hydro-lyase) | Citrate ⇌ Cis-Aconitate + H2O | cytosol | 4.2.1.3 | WP_017258717.1 | -

Genes: WP_017258707.1, WP_017258717.1, WP_017259873.1, WP_017259683.1, WP_017259872.1, WP_017260286.1, WP_017258452.1, WP_017260260.1, WP_017259584.1, WP_017258580.1, WP_017257606.1, WP_017258724.1